Malonyl-CoA biosynthesis in Sedimentisphaera cyanobacteriorum

Class: Lipid metabolism. Proteins placed by automatic annotation (unreviewed entries).

Sub-pathway: malonyl-CoA from acetyl-CoA
Step 1 of 1: acetyl-CoA carboxytransferase (EC 2.1.3.15). Genes: accA (L21SP3_00249, A0A1Q2HLY9), accD (L21SP3_00197, A0A1Q2HMB8)
  N(6)-carboxybiotinyl-L-lysyl-[protein] + acetyl-CoA = N(6)-biotinyl-L-lysyl-[protein] + malonyl-CoA [RHEA:54728]
